RNA processing > mRNA silencing > miRNA pathway > DCL1-HYL1 miRNA biogenesis complex > endoribonuclease component DCL1
Oropetium thomaeum, MapMan bin assignment (PLAZA 5.0)

Identifier: 16.9.2.1.1
Parent bin: RNA processing > mRNA silencing > miRNA pathway > DCL1-HYL1 miRNA biogenesis complex

Genes assigned to this bin (1):
- Ot_Chr4_g22551
